Pathway: Naphthalene degradation - Providencia stuartii MRSN 2154
KEGG pathway psi00626
Organism: Providencia stuartii MRSN 2154 (Prokaryotes > Bacteria > Enterobacteria > Providencia)
The steps and any description are KEGG's general ones. This genome's genes are matched to them by orthology.
Class: Metabolism > Xenobiotics biodegradation and metabolism

Reactions:
- 1-Hydroxymethylnaphthalene => 1-Naphthaldehyde. 1-Hydroxymethylnaphthalene + NAD+ <=> 1-Naphthaldehyde + NADH + H+ (R06917, EC 1.1.1.1). Catalysed by S-(hydroxymethyl)glutathione dehydrogenase / alcohol dehydrogenase: S70_20825; acetaldehyde dehydrogenase / alcohol dehydrogenase: S70_00650.
- (2-Naphthyl)methanol => 2-Naphthaldehyde. (2-Naphthyl)methanol + NAD+ <=> 2-Naphthaldehyde + NADH + H+ (R06927, EC 1.1.1.1). Catalysed by S-(hydroxymethyl)glutathione dehydrogenase / alcohol dehydrogenase: S70_20825; acetaldehyde dehydrogenase / alcohol dehydrogenase: S70_00650.
